Organism: Oxynema aestuarii AP17. Proteins placed by automatic annotation (unreviewed entries).

Sub-pathway: L-threonine from L-aspartate
Step 1 of 5: aspartate kinase (EC 2.7.2.4). Genes: HCG48_09900 (A0A6H1TW74)
  L-aspartate + ATP = 4-phospho-L-aspartate + ADP [RHEA:23776]
Step 2 of 5: aspartate-semialdehyde dehydrogenase (EC 1.2.1.11). Genes: asd (HCG48_16795, A0A6H1U054)
  L-aspartate 4-semialdehyde + phosphate + NADP(+) = 4-phospho-L-aspartate + NADPH + H(+) [RHEA:24284]
Step 3 of 5: homoserine dehydrogenase (EC 1.1.1.3). Genes: HCG48_21895 (A0A6H1U4G3)
  L-homoserine + NADP(+) = L-aspartate 4-semialdehyde + NADPH + H(+) [RHEA:15761]
Step 4 of 5: homoserine kinase (EC 2.7.1.39). Genes: thrB (HCG48_15825, A0A6H1TZ27)
  L-homoserine + ATP = O-phospho-L-homoserine + ADP + H(+) [RHEA:13985]
Step 5 of 5: threonine synthase (EC 4.2.3.1). Genes: HCG48_19620 (A0A6H1U110)
  O-phospho-L-homoserine + H2O = L-threonine + phosphate [RHEA:10840]

Pathway: L-threonine biosynthesis (amino-acid biosynthesis) in Oxynema aestuarii AP17.
